AMP biosynthesis via de novo pathway in Limimaricola cinnabarinus

Class: Purine metabolism. Proteins placed by automatic annotation (unreviewed entries).

Sub-pathway: AMP from IMP
Step 1 of 2: adenylosuccinate synthase (EC 6.3.4.4). Genes: purA (CJ301_13905, A0A2G1MDX1)
  IMP + L-aspartate + GTP = N(6)-(1,2-dicarboxyethyl)-AMP + GDP + phosphate + 2 H(+) [RHEA:15753]
Step 2 of 2: adenylosuccinate lyase (EC 4.3.2.2). Genes: CJ301_01745 (A0A2G1MKS3)
  N(6)-(1,2-dicarboxyethyl)-AMP = fumarate + AMP [RHEA:16853]
  (2S)-2-[5-amino-1-(5-phospho-beta-D-ribosyl)imidazole-4-carboxamido]succinate = 5-amino-1-(5-phospho-beta-D-ribosyl)imidazole-4-carboxamide + fumarate [RHEA:23920]
